Organism: Brassica rapa
Source: MapMan bin assignment (PLAZA 5.0)

Genes assigned to this bin (2):
- BraA02t07074Z
- BraA07t31693Z

MapMan bin: Redox homeostasis > thiol-based redox regulation > thioredoxin activities > plastidial thioredoxin (CDSP32)
Identifier: 10.4.3.10
Parent bin: Redox homeostasis > thiol-based redox regulation > thioredoxin activities
